Steroid biosynthesis in Aspergillus oryzae
Subsystem of pAo_NRRL_5589 (panAsp-GEM), a genome-scale metabolic model of Aspergillus oryzae. It holds 16 reactions and 19 genes.

1. Squalene synthase, EC 2.5.1.21
   2 2-trans,6-trans-farnesyl diphosphate + NADPH -> 2 diphosphate + squalene + NADP(+)  (cytoplasm)
   Genes: cluster_8934

2. Squalene monooxygenase, EC 1.14.99.7
   oxygen + squalene + NADP(+) -> NADPH + (S)-2,3-epoxysqualene  (cytoplasm)
   Genes: cluster_6395

3. Oxidosqualene lanosterol cyclase, EC 5.4.99.7
   (S)-2,3-epoxysqualene -> lanosterol  (cytoplasm)
   Genes: cluster_1257 or cluster_1334 or cluster_4170

4. Sterol 14-demethylase, EC 1.14.13.70
   lanosterol [cytoplasm] + oxygen [cytoplasm] + FADH2 [mitochondrion] -> 4,4-dimethylcholesta-8,14,24-trienol [cytoplasm] + FAD [mitochondrion]
   Genes: cluster_1292

5. C-14 sterol reductase, EC 1.3.1.70
   4,4-dimethylcholesta-8,14,24-trienol + NADPH -> 14-demethyllanosterol + NADP(+)  (cytoplasm)
   Genes: cluster_1588 or cluster_7810

6. C-4 methyl sterol oxidase, EC 1.14.13.72
   14-demethyllanosterol + 3 oxygen -> intermediate methylzymosterol I  (cytoplasm)
   Genes: cluster_12661 or cluster_14745 or cluster_8643

7. C-3 sterol dehydrogenase, EC 1.1.1.170
   intermediate methylzymosterol I -> CO2 + intermediate methylzymosterol II  (cytoplasm)
   Genes: cluster_7113

8. C-3 sterol keto reductase, EC 1.1.1.270
   intermediate methylzymosterol II + NADPH -> 4alpha-methylzymosterol + NADP(+)  (cytoplasm)
   Genes: cluster_9343

9. C-4 methyl sterol oxidase, EC 1.14.13.72
   4alpha-methylzymosterol + 3 oxygen -> intermediate zymosterol I  (cytoplasm)
   Genes: cluster_12661 or cluster_14745 or cluster_8643

10. C-3 sterol dehydrogenase, EC 1.1.1.170
   intermediate zymosterol I -> CO2 + intermediate zymosterol II  (cytoplasm)
   Genes: cluster_7113

11. C-3 sterol keto reductase, EC 1.1.1.270
   intermediate zymosterol II + NADPH -> zymosterol + NADP(+)  (cytoplasm)
   Genes: cluster_9343

12. Sterol 24-c-methyltransferase, EC 2.1.1.41
   S-adenosyl-L-methionine + zymosterol -> fecosterol + S-adenosyl-L-homocysteine  (cytoplasm)
   Genes: cluster_3465 or cluster_8777

13. C-8 sterol isomerase, EC 5.-.-.-
   fecosterol -> episterol  (cytoplasm)
   Genes: cluster_15409

14. C-4 methyl sterol oxidase, EC 1.14.13.72
   episterol + NADPH + oxygen -> 5,7,24(28)-ergostatrienol + NADP(+)  (cytoplasm)
   Genes: cluster_12661 or cluster_14745 or cluster_8643

15. Sterol C-22 desaturase, EC 1.14.14.-
   5,7,24(28)-ergostatrienol + NADPH + oxygen -> 5,7,22,24(28)-ergostatetraenol + NADP(+)  (cytoplasm)
   Genes: cluster_6936

16. c-24(28) sterol reductase, EC 1.3.1.71
   5,7,22,24(28)-ergostatetraenol + NADPH -> ergosterol + NADP(+)  (cytoplasm)
   Genes: cluster_10118 or cluster_1953

Genes: cluster_8934, cluster_6395, cluster_1257, cluster_1334, cluster_4170, cluster_1292, cluster_1588, cluster_7810, cluster_12661, cluster_14745, cluster_8643, cluster_7113, cluster_9343, cluster_3465, cluster_8777, cluster_15409, cluster_6936, cluster_10118, cluster_1953